# Teichoic acid biosynthesis - Lactococcus allomyrinae
KEGG pathway lact00552
Organism: Lactococcus allomyrinae (Prokaryotes > Bacteria > Bacilli > Lactococcus)
Derived from the reference map by orthology, which does not show that the pathway is active here.
Class: Metabolism > Glycan biosynthesis and metabolism

## Reactions
- CDP-choline + (FucNAc4N)1 (GalNAc)2 (Glc)1 (Rib-ol)1 (P)1 (PP-Und)1 => (Cho)1 (FucNAc4N)1 (GalNAc)2 (Glc)1 (Rib-ol)1 (P)2 (PP-Und)1. CDP-choline + G13199 <=> CMP + G13200 (R12821, EC 2.7.8.-). Catalysed by lipopolysaccharide cholinephosphotransferase: D7I46_11205.
- di-trans,poly-cis-Undecaprenyl diphosphate => di-trans,poly-cis-Undecaprenyl phosphate. di-trans,poly-cis-Undecaprenyl diphosphate + H2O <=> di-trans,poly-cis-Undecaprenyl phosphate + Orthophosphate (R05627, EC 3.6.1.27). Catalysed by undecaprenyl-diphosphatase: D7I46_09315.
- D-Alanine + (DAG)1 (Glc)2 (GlcNAc)1 (Gro)2 (*)1 (P)2 => (Ala)1 (DAG)1 (Glc)2 (GlcNAc)1 (Gro)2 (*)1 (P)2. ATP + D-Alanine + G13185 <=> AMP + Diphosphate + G13186 (R12812, EC 6.1.1.13). Catalysed by D-alanine--poly(phosphoribitol) ligase subunit 1: dltA (D7I46_04180); membrane protein involved in D-alanine export: dltB (D7I46_04175); D-alanine transfer protein: dltD (D7I46_04165); D-alanine--poly(phosphoribitol) ligase subunit 2: dltC (D7I46_04170).
- D-Alanine + (DAG)1 (Gal)2 (Glc)1 (Gro)2 (*)1 (P)2 => (Ala)1 (DAG)1 (Gal)2 (Glc)1 (Gro)2 (*)1 (P)2. ATP + D-Alanine + G13192 <=> AMP + Diphosphate + G13193 (R12904, EC 6.1.1.13). Catalysed by D-alanine--poly(phosphoribitol) ligase subunit 1: dltA; membrane protein involved in D-alanine export: dltB; D-alanine transfer protein: dltD; D-alanine--poly(phosphoribitol) ligase subunit 2: dltC.
- UDP-N-acetyl-D-glucosamine + di-trans,poly-cis-Undecaprenyl phosphate => N-Acetyl-alpha-D-glucosaminyl-diphospho-ditrans,octacis-undecaprenol. UDP-N-acetyl-D-glucosamine + di-trans,poly-cis-Undecaprenyl phosphate <=> N-Acetyl-alpha-D-glucosaminyl-diphospho-ditrans,octacis-undecaprenol + UMP (R12859, EC 2.7.8.33). Catalysed by UDP-GlcNAc:undecaprenyl-phosphate/decaprenyl-phosphate GlcNAc-1-phosphate transferase: D7I46_06805.
- PolyGroP-WTA + UDP-D-glucose => alpha-Glycosylated WTA. n UDP-D-glucose + PolyGroP-WTA <=> n UDP + alpha-Glycosylated WTA (R12862, EC 2.4.1.52). Catalysed by poly(glycerol-phosphate) alpha-glucosyltransferase: D7I46_05135, D7I46_05140, D7I46_05465, D7I46_05470, D7I46_07320.
- D-Alanine + alpha-Glycosylated WTA => (Ala)1 (Glc)1 (GlcNAc)1 (Gro)2 (ManNAc)1 (*)1 (P)2 (PP-Und)1. ATP + D-Alanine + alpha-Glycosylated WTA <=> AMP + Diphosphate + G13180 (R12863, EC 6.1.1.13). Catalysed by D-alanine--poly(phosphoribitol) ligase subunit 1: dltA; membrane protein involved in D-alanine export: dltB; D-alanine transfer protein: dltD; D-alanine--poly(phosphoribitol) ligase subunit 2: dltC.
- D-Alanine + beta-Glycosylated WTA => (Ala)1 (Glc)1 (GlcNAc)1 (Gro)1 (ManNAc)1 (Rib-ol)2 (*)1 (P)3 (PP-Und)1. ATP + D-Alanine + beta-Glycosylated WTA <=> AMP + Diphosphate + G13171 (R12867, EC 6.1.1.13). Catalysed by D-alanine--poly(phosphoribitol) ligase subunit 1: dltA; membrane protein involved in D-alanine export: dltB; D-alanine transfer protein: dltD; D-alanine--poly(phosphoribitol) ligase subunit 2: dltC.
- D-Alanine + alpha-O-GlcNAcylated WTA => (Ala)1 (GlcNAc)2 (Gro)2 (ManNAc)1 (Rib-ol)1 (*)1 (P)3 (PP-Und)1. ATP + D-Alanine + alpha-O-GlcNAcylated WTA <=> AMP + Diphosphate + G13175 (R12871, EC 6.1.1.13). Catalysed by D-alanine--poly(phosphoribitol) ligase subunit 1: dltA; membrane protein involved in D-alanine export: dltB; D-alanine transfer protein: dltD; D-alanine--poly(phosphoribitol) ligase subunit 2: dltC.
- D-Alanine + beta-O-GlcNAcylated WTA => (Ala)1 (GlcNAc)2 (Gro)2 (ManNAc)1 (Rib-ol)1 (*)1 (P)3 (PP-Und)1. ATP + D-Alanine + beta-O-GlcNAcylated WTA <=> AMP + Diphosphate + G13177 (R12873, EC 6.1.1.13). Catalysed by D-alanine--poly(phosphoribitol) ligase subunit 1: dltA; membrane protein involved in D-alanine export: dltB; D-alanine transfer protein: dltD; D-alanine--poly(phosphoribitol) ligase subunit 2: dltC.
- D-Alanine + (GlcNAc)2 (Gro)2 (ManNAc)1 (Rib-ol)1 (*)1 (P)3 (PP-Und)1 => (Ala)1 (GlcNAc)2 (Gro)2 (ManNAc)1 (Rib-ol)1 (*)1 (P)3 (PP-Und)1. ATP + D-Alanine + G13178 <=> AMP + Diphosphate + G13179 (R12875, EC 6.1.1.13). Catalysed by D-alanine--poly(phosphoribitol) ligase subunit 1: dltA; membrane protein involved in D-alanine export: dltB; D-alanine transfer protein: dltD; D-alanine--poly(phosphoribitol) ligase subunit 2: dltC.
- UDP-D-glucose + 1,2-Diacyl-sn-glycerol => alpha-Glc-DAG. UDP-D-glucose + 1,2-Diacyl-sn-glycerol <=> UDP + alpha-Glc-DAG (R12902, EC 2.4.1.337). Catalysed by 1,2-diacylglycerol 3-alpha-glucosyltransferase: D7I46_08995.

## Other genes on the map
- D7I46_12745: LytR family transcriptional regulator [K01005; EC 2.7.8.-]
- D7I46_02105: LytR family transcriptional regulator [K01005; EC 2.7.8.-]
- D7I46_06290: LytR family transcriptional regulator [K01005; EC 2.7.8.-]
